Pathway: Fatty acid biosynthesis - Pedobacter aquae
KEGG pathway pej00061
Organism: Pedobacter aquae (Prokaryotes > Bacteria > Bacteroidota > Pedobacter)
Projected from a reference pathway through KEGG orthologs, so not all of it need apply to this organism.
Class: Metabolism > Lipid metabolism

Fatty acid biosynthesis, elongation (module M00083, complete in this genome)
1. Acetyl-[acyl-carrier protein] + Malonyl-[acyl-carrier protein] => Acetoacetyl-[acp]. Acetyl-[acyl-carrier protein] + Malonyl-[acyl-carrier protein] <=> Acetoacetyl-[acp] + CO2 + Acyl-carrier protein (R04355, EC 2.3.1.41). Catalysed by 3-oxoacyl-[acyl-carrier-protein] synthase I: FYC62_15775.
2. Acetoacetyl-[acp] <=> (3R)-3-Hydroxybutanoyl-[acyl-carrier protein]. (3R)-3-Hydroxybutanoyl-[acyl-carrier protein] + NADP+ <=> Acetoacetyl-[acp] + NADPH + H+ (R04533, EC 1.1.1.100). Catalysed by 3-oxoacyl-[acyl-carrier protein] reductase: FYC62_15790, FYC62_01000, FYC62_16420, fabG (FYC62_00145).
3. (3R)-3-Hydroxybutanoyl-[acyl-carrier protein] <=> But-2-enoyl-[acyl-carrier protein]. (3R)-3-Hydroxybutanoyl-[acyl-carrier protein] <=> But-2-enoyl-[acyl-carrier protein] + H2O (R04428, EC 4.2.1.59). Catalysed by UDP-3-O-[3-hydroxymyristoyl] N-acetylglucosamine deacetylase / 3-hydroxyacyl-[acyl-carrier-protein] dehydratase: FYC62_13700.
4. But-2-enoyl-[acyl-carrier protein] <=> Butyryl-[acp]. Butyryl-[acp] + NAD+ <=> But-2-enoyl-[acyl-carrier protein] + NADH + H+ (R04429, EC 1.3.1.9). Catalysed by enoyl-[acyl-carrier protein] reductase I: FYC62_15770, FYC62_09095. Alternatively: Butyryl-[acp] + NADP+ <=> But-2-enoyl-[acyl-carrier protein] + NADPH + H+ (R04430, EC 1.3.1.10). Catalysed by enoyl-[acyl-carrier protein] reductase I: FYC62_15770, FYC62_09095.
5. Butyryl-[acp] + Malonyl-[acyl-carrier protein] => 3-Oxohexanoyl-[acp]. Butyryl-[acp] + Malonyl-[acyl-carrier protein] <=> 3-Oxohexanoyl-[acp] + CO2 + Acyl-carrier protein (R04952, EC 2.3.1.41). Catalysed by 3-oxoacyl-[acyl-carrier-protein] synthase I: FYC62_15775.
6. 3-Oxohexanoyl-[acp] <=> (3R)-3-Hydroxyhexanoyl-[acyl-carrier protein]. (3R)-3-Hydroxyhexanoyl-[acyl-carrier protein] + NADP+ <=> 3-Oxohexanoyl-[acp] + NADPH + H+ (R04953, EC 1.1.1.100). Catalysed by 3-oxoacyl-[acyl-carrier protein] reductase: FYC62_15790, FYC62_01000, FYC62_16420, fabG.
7. (3R)-3-Hydroxyhexanoyl-[acyl-carrier protein] <=> trans-Hex-2-enoyl-[acp]. (3R)-3-Hydroxyhexanoyl-[acyl-carrier protein] <=> trans-Hex-2-enoyl-[acp] + H2O (R04954, EC 4.2.1.59). Catalysed by UDP-3-O-[3-hydroxymyristoyl] N-acetylglucosamine deacetylase / 3-hydroxyacyl-[acyl-carrier-protein] dehydratase: FYC62_13700.
8. trans-Hex-2-enoyl-[acp] <=> Hexanoyl-[acp]. Hexanoyl-[acp] + NAD+ <=> trans-Hex-2-enoyl-[acp] + NADH + H+ (R04955, EC 1.3.1.9). Catalysed by enoyl-[acyl-carrier protein] reductase I: FYC62_15770, FYC62_09095. Alternatively: Hexanoyl-[acp] + NADP+ <=> trans-Hex-2-enoyl-[acp] + NADPH + H+ (R04956, EC 1.3.1.10). Catalysed by enoyl-[acyl-carrier protein] reductase I: FYC62_15770, FYC62_09095.
9. Hexanoyl-[acp] + Malonyl-[acyl-carrier protein] => 3-Oxooctanoyl-[acp]. Hexanoyl-[acp] + Malonyl-[acyl-carrier protein] <=> 3-Oxooctanoyl-[acp] + CO2 + Acyl-carrier protein (R04957, EC 2.3.1.41). Catalysed by 3-oxoacyl-[acyl-carrier-protein] synthase I: FYC62_15775.
10. 3-Oxooctanoyl-[acp] <=> (3R)-3-Hydroxyoctanoyl-[acyl-carrier protein]. (3R)-3-Hydroxyoctanoyl-[acyl-carrier protein] + NADP+ <=> 3-Oxooctanoyl-[acp] + NADPH + H+ (R04536, EC 1.1.1.100). Catalysed by 3-oxoacyl-[acyl-carrier protein] reductase: FYC62_15790, FYC62_01000, FYC62_16420, fabG.
11. (3R)-3-Hydroxyoctanoyl-[acyl-carrier protein] <=> trans-Oct-2-enoyl-[acp]. (3R)-3-Hydroxyoctanoyl-[acyl-carrier protein] <=> trans-Oct-2-enoyl-[acp] + H2O (R04537, EC 4.2.1.59). Catalysed by UDP-3-O-[3-hydroxymyristoyl] N-acetylglucosamine deacetylase / 3-hydroxyacyl-[acyl-carrier-protein] dehydratase: FYC62_13700.
12. trans-Oct-2-enoyl-[acp] <=> Octanoyl-[acp]. Octanoyl-[acp] + NAD+ <=> trans-Oct-2-enoyl-[acp] + NADH + H+ (R04958, EC 1.3.1.9). Catalysed by enoyl-[acyl-carrier protein] reductase I: FYC62_15770, FYC62_09095. Alternatively: Octanoyl-[acp] + NADP+ <=> trans-Oct-2-enoyl-[acp] + NADPH + H+ (R04959, EC 1.3.1.10). Catalysed by enoyl-[acyl-carrier protein] reductase I: FYC62_15770, FYC62_09095.
13. Octanoyl-[acp] + Malonyl-[acyl-carrier protein] => 3-Oxodecanoyl-[acp]. Octanoyl-[acp] + Malonyl-[acyl-carrier protein] <=> 3-Oxodecanoyl-[acp] + CO2 + Acyl-carrier protein (R04960, EC 2.3.1.41). Catalysed by 3-oxoacyl-[acyl-carrier-protein] synthase I: FYC62_15775.
14. 3-Oxodecanoyl-[acp] <=> (3R)-3-Hydroxydecanoyl-[acyl-carrier protein]. (3R)-3-Hydroxydecanoyl-[acyl-carrier protein] + NADP+ <=> 3-Oxodecanoyl-[acp] + NADPH (R04534, EC 1.1.1.100). Catalysed by 3-oxoacyl-[acyl-carrier protein] reductase: FYC62_15790, FYC62_01000, FYC62_16420, fabG.
15. (3R)-3-Hydroxydecanoyl-[acyl-carrier protein] <=> trans-Dec-2-enoyl-[acp]. (3R)-3-Hydroxydecanoyl-[acyl-carrier protein] <=> trans-Dec-2-enoyl-[acp] + H2O (R04535, EC 4.2.1.59). Catalysed by UDP-3-O-[3-hydroxymyristoyl] N-acetylglucosamine deacetylase / 3-hydroxyacyl-[acyl-carrier-protein] dehydratase: FYC62_13700.
16. trans-Dec-2-enoyl-[acp] <=> Decanoyl-[acp]. Decanoyl-[acp] + NAD+ <=> trans-Dec-2-enoyl-[acp] + NADH + H+ (R04961, EC 1.3.1.9). Catalysed by enoyl-[acyl-carrier protein] reductase I: FYC62_15770, FYC62_09095. Alternatively: Decanoyl-[acp] + NADP+ <=> trans-Dec-2-enoyl-[acp] + NADPH + H+ (R04962, EC 1.3.1.10). Catalysed by enoyl-[acyl-carrier protein] reductase I: FYC62_15770, FYC62_09095.
17. Decanoyl-[acp] + Malonyl-[acyl-carrier protein] => 3-Oxododecanoyl-[acp]. Decanoyl-[acp] + Malonyl-[acyl-carrier protein] <=> 3-Oxododecanoyl-[acp] + CO2 + Acyl-carrier protein (R04963, EC 2.3.1.41). Catalysed by 3-oxoacyl-[acyl-carrier-protein] synthase I: FYC62_15775.
18. 3-Oxododecanoyl-[acp] <=> (3R)-3-Hydroxydodecanoyl-[acyl-carrier protein]. (3R)-3-Hydroxydodecanoyl-[acyl-carrier protein] + NADP+ <=> 3-Oxododecanoyl-[acp] + NADPH + H+ (R04964, EC 1.1.1.100). Catalysed by 3-oxoacyl-[acyl-carrier protein] reductase: FYC62_15790, FYC62_01000, FYC62_16420, fabG.
19. (3R)-3-Hydroxydodecanoyl-[acyl-carrier protein] <=> trans-Dodec-2-enoyl-[acp]. (3R)-3-Hydroxydodecanoyl-[acyl-carrier protein] <=> trans-Dodec-2-enoyl-[acp] + H2O (R04965, EC 4.2.1.59). Catalysed by UDP-3-O-[3-hydroxymyristoyl] N-acetylglucosamine deacetylase / 3-hydroxyacyl-[acyl-carrier-protein] dehydratase: FYC62_13700.
20. trans-Dodec-2-enoyl-[acp] <=> Dodecanoyl-[acyl-carrier protein]. Dodecanoyl-[acyl-carrier protein] + NAD+ <=> trans-Dodec-2-enoyl-[acp] + NADH + H+ (R04724, EC 1.3.1.9). Catalysed by enoyl-[acyl-carrier protein] reductase I: FYC62_15770, FYC62_09095. Alternatively: Dodecanoyl-[acyl-carrier protein] + NADP+ <=> trans-Dodec-2-enoyl-[acp] + NADPH + H+ (R04725, EC 1.3.1.10). Catalysed by enoyl-[acyl-carrier protein] reductase I: FYC62_15770, FYC62_09095.
21. Dodecanoyl-[acyl-carrier protein] + Malonyl-[acyl-carrier protein] => 3-Oxotetradecanoyl-[acp]. Dodecanoyl-[acyl-carrier protein] + Malonyl-[acyl-carrier protein] <=> 3-Oxotetradecanoyl-[acp] + CO2 + Acyl-carrier protein (R04726, EC 2.3.1.41). Catalysed by 3-oxoacyl-[acyl-carrier-protein] synthase I: FYC62_15775.
22. 3-Oxotetradecanoyl-[acp] <=> (3R)-3-Hydroxytetradecanoyl-[acyl-carrier protein]. (3R)-3-Hydroxytetradecanoyl-[acyl-carrier protein] + NADP+ <=> 3-Oxotetradecanoyl-[acp] + NADPH + H+ (R04566, EC 1.1.1.100). Catalysed by 3-oxoacyl-[acyl-carrier protein] reductase: FYC62_15790, FYC62_01000, FYC62_16420, fabG.
23. (3R)-3-Hydroxytetradecanoyl-[acyl-carrier protein] <=> trans-Tetradec-2-enoyl-[acp]. (3R)-3-Hydroxytetradecanoyl-[acyl-carrier protein] <=> trans-Tetradec-2-enoyl-[acp] + H2O (R04568, EC 4.2.1.59). Catalysed by UDP-3-O-[3-hydroxymyristoyl] N-acetylglucosamine deacetylase / 3-hydroxyacyl-[acyl-carrier-protein] dehydratase: FYC62_13700.
24. trans-Tetradec-2-enoyl-[acp] <=> Tetradecanoyl-[acp]. Tetradecanoyl-[acp] + NAD+ <=> trans-Tetradec-2-enoyl-[acp] + NADH + H+ (R04966, EC 1.3.1.9). Catalysed by enoyl-[acyl-carrier protein] reductase I: FYC62_15770, FYC62_09095. Alternatively: Tetradecanoyl-[acp] + NADP+ <=> trans-Tetradec-2-enoyl-[acp] + NADPH + H+ (R04967, EC 1.3.1.10). Catalysed by enoyl-[acyl-carrier protein] reductase I: FYC62_15770, FYC62_09095.
25. Tetradecanoyl-[acp] + Malonyl-[acyl-carrier protein] => 3-Oxohexadecanoyl-[acp]. Tetradecanoyl-[acp] + Malonyl-[acyl-carrier protein] <=> 3-Oxohexadecanoyl-[acp] + CO2 + Acyl-carrier protein (R04968, EC 2.3.1.41). Catalysed by 3-oxoacyl-[acyl-carrier-protein] synthase I: FYC62_15775.
26. 3-Oxohexadecanoyl-[acp] <=> (3R)-3-Hydroxypalmitoyl-[acyl-carrier protein]. (3R)-3-Hydroxypalmitoyl-[acyl-carrier protein] + NADP+ <=> 3-Oxohexadecanoyl-[acp] + NADPH + H+ (R04543, EC 1.1.1.100). Catalysed by 3-oxoacyl-[acyl-carrier protein] reductase: FYC62_15790, FYC62_01000, FYC62_16420, fabG.
27. (3R)-3-Hydroxypalmitoyl-[acyl-carrier protein] <=> trans-Hexadec-2-enoyl-[acp]. (3R)-3-Hydroxypalmitoyl-[acyl-carrier protein] <=> trans-Hexadec-2-enoyl-[acp] + H2O (R04544, EC 4.2.1.59). Catalysed by UDP-3-O-[3-hydroxymyristoyl] N-acetylglucosamine deacetylase / 3-hydroxyacyl-[acyl-carrier-protein] dehydratase: FYC62_13700.
28. trans-Hexadec-2-enoyl-[acp] <=> Hexadecanoyl-[acp]. Hexadecanoyl-[acp] + NAD+ <=> trans-Hexadec-2-enoyl-[acp] + NADH + H+ (R04969, EC 1.3.1.9). Catalysed by enoyl-[acyl-carrier protein] reductase I: FYC62_15770, FYC62_09095. Alternatively: Hexadecanoyl-[acp] + NADP+ <=> trans-Hexadec-2-enoyl-[acp] + NADPH + H+ (R04970, EC 1.3.1.10). Catalysed by enoyl-[acyl-carrier protein] reductase I: FYC62_15770, FYC62_09095.

Fatty acid biosynthesis, initiation (module M00082, complete in this genome)
1. Acetyl-CoA <=> Malonyl-CoA. ATP + Acetyl-CoA + HCO3- <=> ADP + Orthophosphate + Malonyl-CoA (R00742, EC 6.4.1.2). Catalysed by acetyl-CoA carboxylase, biotin carboxylase subunit: accC (FYC62_14760), accC (FYC62_09180); acetyl-CoA carboxylase carboxyl transferase subunit alpha: FYC62_10170; acetyl-CoA carboxylase carboxyl transferase subunit beta: FYC62_03025; acetyl-CoA carboxylase biotin carboxyl carrier protein: accB (FYC62_14765).
2. Malonyl-CoA => Malonyl-[acyl-carrier protein]. Malonyl-CoA + Acyl-carrier protein <=> CoA + Malonyl-[acyl-carrier protein] (R01626, EC 2.3.1.39). Catalysed by [acyl-carrier-protein] S-malonyltransferase: fabD (FYC62_13100).
3. From the substrate of step 1: Acetyl-CoA => Acetyl-[acyl-carrier protein]. Reaction R01624. No gene is listed for this step.
4. Acetyl-[acyl-carrier protein] + Malonyl-[acyl-carrier protein] => Acetoacetyl-[acp]. Reaction R04355 (FYC62_15775), as in step 1 of module M00083.
- Alternative to steps 3-4: Acetyl-CoA + Malonyl-[acyl-carrier protein] => Acetoacetyl-[acp]. Acetyl-CoA + Malonyl-[acyl-carrier protein] <=> Acetoacetyl-[acp] + CoA + CO2 (R10707, EC 2.3.1.180). Catalysed by 3-oxoacyl-[acyl-carrier-protein] synthase III: FYC62_14770, FYC62_12565.

Further reactions
- Hexadecanoic acid => Palmitoyl-CoA. ATP + Hexadecanoic acid + CoA <=> AMP + Palmitoyl-CoA + Diphosphate (R01280, EC 6.2.1.3). Catalysed by long-chain-fatty-acid---CoA ligase: FYC62_15625, FYC62_07995.
- Acyl-[acyl-carrier protein] + Malonyl-[acyl-carrier protein] => 3-Oxoacyl-[acyl-carrier protein]. Acyl-[acyl-carrier protein] + Malonyl-[acyl-carrier protein] <=> 3-Oxoacyl-[acyl-carrier protein] + CO2 + Acyl-carrier protein (R02768, EC 2.3.1.41). Catalysed by 3-oxoacyl-[acyl-carrier-protein] synthase I: FYC62_15775.
- 3-Oxoacyl-[acyl-carrier protein] <=> (3R)-3-Hydroxyacyl-[acyl-carrier protein]. (3R)-3-Hydroxyacyl-[acyl-carrier protein] + NADP+ <=> 3-Oxoacyl-[acyl-carrier protein] + NADPH + H+ (R02767, EC 1.1.1.100). Catalysed by 3-oxoacyl-[acyl-carrier protein] reductase: FYC62_15790, FYC62_01000, FYC62_16420, fabG.
- (3R)-3-Hydroxyacyl-[acyl-carrier protein] <=> trans-2,3-Dehydroacyl-[acyl-carrier protein]. (3R)-3-Hydroxyacyl-[acyl-carrier protein] <=> trans-2,3-Dehydroacyl-[acyl-carrier protein] + H2O (R10208, EC 4.2.1.59). Catalysed by UDP-3-O-[3-hydroxymyristoyl] N-acetylglucosamine deacetylase / 3-hydroxyacyl-[acyl-carrier-protein] dehydratase: FYC62_13700.
- trans-2,3-Dehydroacyl-[acyl-carrier protein] <=> Acyl-[acyl-carrier protein]. Acyl-[acyl-carrier protein] + NAD+ <=> trans-2,3-Dehydroacyl-[acyl-carrier protein] + NADH + H+ (R01403, EC 1.3.1.9). Catalysed by enoyl-[acyl-carrier protein] reductase I: FYC62_15770, FYC62_09095.
- trans-2,3-Dehydroacyl-[acyl-carrier protein] <=> Acyl-[acyl-carrier protein]. Acyl-[acyl-carrier protein] + NADP+ <=> trans-2,3-Dehydroacyl-[acyl-carrier protein] + NADPH + H+ (R01404, EC 1.3.1.10). Catalysed by enoyl-[acyl-carrier protein] reductase I: FYC62_15770, FYC62_09095.
- Hexadecanoyl-[acp] + Malonyl-[acyl-carrier protein] => 3-Oxostearoyl-[acp]. Hexadecanoyl-[acp] + Malonyl-[acyl-carrier protein] <=> 3-Oxostearoyl-[acp] + Acyl-carrier protein + CO2 (R07762, EC 2.3.1.41). Catalysed by 3-oxoacyl-[acyl-carrier-protein] synthase I: FYC62_15775.
- 3-Oxostearoyl-[acp] <=> (3R)-3-Hydroxyoctadecanoyl-[acyl-carrier protein]. 3-Oxostearoyl-[acp] + NADPH + H+ <=> (3R)-3-Hydroxyoctadecanoyl-[acyl-carrier protein] + NADP+ (R07763, EC 1.1.1.100). Catalysed by 3-oxoacyl-[acyl-carrier protein] reductase: FYC62_15790, FYC62_01000, FYC62_16420, fabG.
- (2E)-Octadecenoyl-[acp] <=> Octadecanoyl-[acyl-carrier protein]. (2E)-Octadecenoyl-[acp] + NADH + H+ <=> Octadecanoyl-[acyl-carrier protein] + NAD+ (R07765, EC 1.3.1.9). Catalysed by enoyl-[acyl-carrier protein] reductase I: FYC62_15770, FYC62_09095.
- Octadecanoyl-[acyl-carrier protein] => Oleoyl-[acyl-carrier protein]. Octadecanoyl-[acyl-carrier protein] + 2 Reduced ferredoxin + Oxygen + 2 H+ <=> Oleoyl-[acyl-carrier protein] + 2 Oxidized ferredoxin + 2 H2O (R03370, EC 1.14.19.2). Catalysed by acyl-[acyl-carrier protein] desaturase: FYC62_00065.
- Hexadecanoyl-[acp] => Hexadecenoyl-[acyl-carrier protein]. Hexadecanoyl-[acp] + 2 Reduced ferredoxin + Oxygen + 2 H+ <=> Hexadecenoyl-[acyl-carrier protein] + 2 Oxidized ferredoxin + 2 H2O (R08161, EC 1.14.19.2). Catalysed by acyl-[acyl-carrier protein] desaturase: FYC62_00065.
- Long-chain fatty acid => Long-chain acyl-CoA. ATP + Long-chain fatty acid + CoA <=> AMP + Diphosphate + Long-chain acyl-CoA (R00390, EC 6.2.1.3). Catalysed by long-chain-fatty-acid---CoA ligase: FYC62_15625, FYC62_07995.

Other genes on the map
- FYC62_14580: acyl carrier protein [K02078]
- FYC62_15780: acyl carrier protein [K02078]

Modules complete in this genome
- beta-Oxidation, acyl-CoA synthesis (M00086)
- Fatty acid biosynthesis, initiation (M00082)
- Fatty acid biosynthesis, elongation (M00083)
